Organism: Rattus norvegicus (translated from human by orthology)
Evidence: text mining, prediction, high-throughput screens or automatic expansion of pathway diagrams; not curated as such by hand

Text-mined or predicted regulation:
1. Transcription factors without a cited paper, each regulates transcription of [this gene product]: A0A8I5ZMQ8, Egr1 [PAZAR, DoRothEA confidence D]

Target: A6J3V6
Identifier: A6J3V6